Organism: Rhizobium terricola. Proteins placed by automatic annotation (unreviewed entries).

Other members. Genes: lspA (HHL25_13255, A0A7Y0AX30), lspA (HHL25_19270, A0A7Y0AZB3), lspA (HHL25_19410, A0A7Y0FXW3)

Pathway: lipoprotein biosynthesis (signal peptide cleavage) (protein modification) in Rhizobium terricola.
